Organism: Maribellus luteus. Proteins placed by automatic annotation (unreviewed entries).

Sub-pathway: 7,8-dihydroneopterin triphosphate from GTP
Step 1 of 1: GTP cyclohydrolase I (EC 3.5.4.16). Genes: folE (D1614_11140, A0A399SXP0), folE (D1614_01395, A0A399T8S5)
  GTP + H2O = 7,8-dihydroneopterin 3'-triphosphate + formate + H(+) [RHEA:17473]

Pathway: 7,8-dihydroneopterin triphosphate biosynthesis (cofactor biosynthesis) in Maribellus luteus.
